Heme A biosynthesis in Martinezella paranaensis

Class: Porphyrin-containing compound metabolism. Proteins placed by automatic annotation (unreviewed entries).

Sub-pathway: heme A from heme O
Step 1 of 1: heme a synthase (EC 1.17.99.9). Genes: ctaA (GGD50_000702, A0A7W8XMJ0)
  Fe(II)-heme o + 2 A + H2O = Fe(II)-heme a + 2 AH2 [RHEA:63388]
